Klebsiella_quasipneumoniae_IIIF3SW_P1 (RamanLab/Metabolic-Modelling-of-the-ISS-Microbiome): Ubiquinone and other terpenoid-quinone biosynthesis
Organism: Klebsiella quasipneumoniae
11 reactions.
The model file names no subsystems; reactions are grouped by the subsystem or pathway that their identifiers have in BiGG, VMH, KEGG or MetaCyc, so a group may be only a fragment of its pathway.

1. rxn03397_c0, EC 2.1.1.201
   2-Octaprenyl-6-methoxy-1,4-benzoquinone + S-Adenosyl-L-methionine => S-Adenosyl-homocysteine + H+ + 2-Octaprenyl-3-methyl-6-methoxy-1,4-benzoquinone  (cytosol)

2. 2-Octaprenyl-3-methyl-6-methoxy-1,4-benzoquinone ,NADPH2:oxygen oxidoreductase, EC 1.14.13.-
   O2 + NADPH + 2-Octaprenyl-3-methyl-6-methoxy-1,4-benzoquinone + H+ => 2-Octaprenyl-3-methyl-5-hydroxy-6-methoxy-1,4-benzoquinone + H2O + NADP  (cytosol)

3. 3-demethylubiquinone-9 3-o-methyltransferase, EC 2.1.1.64
   2-Octaprenyl-3-methyl-5-hydroxy-6-methoxy-1,4-benzoquinone + S-Adenosyl-L-methionine => Ubiquinone-8 + H+ + S-Adenosyl-homocysteine  (cytosol)

4. O-Succinylbenzoyl-CoA 1,4-dihydroxy-2-naphthoate-lyase, EC 4.1.3.36
   1-4-Dihydroxy-2-naphthoate + CoA => Succinylbenzoyl-CoA  (cytosol)

5. O-Succinylbenzoate:CoA ligase (AMP-forming), EC 6.2.1.26
   PPi + AMP + Succinylbenzoyl-CoA + H+ => Succinylbenzoate + CoA + ATP  (cytosol)

6. (1R,6R)-6-hydroxy-2-succinylcyclohexa-2,4-diene-1-carboxylate hydrolyase (2-succinylbenzoate-forming), EC 4.2.1.113
   Succinylbenzoate + H2O => SHCHC  (cytosol)

7. S-adenosyl-L-methionine:3-(all-trans-octaprenyl)benzene-1,2-diol 2-O-methyltransferase, EC 2.1.1.222
   2-Octaprenyl-6-hydroxyphenol + S-Adenosyl-L-methionine => 2-Octaprenyl-6-methoxyphenol + H+ + S-Adenosyl-homocysteine  (cytosol)

8. Chorismate hydroxymutase, EC 5.4.99.6, 5.4.4.2
   Isochorismate => Chorismate  (cytosol)

9. chorismate pyruvate-lyase (4-hydroxybenzoate-forming), EC 4.1.3.40
   Chorismate => 4-Hydroxybenzoate + Pyruvate  (cytosol)

10. all-trans-octaprenyl-diphosphate:4-hydroxybenzoate 3-octaprenyltransferase, EC 2.5.1.-, 2.5.1.39
   Farnesylfarnesylgeraniol + 4-Hydroxybenzoate => PPi + 3-Octaprenyl-4-hydroxybenzoate + H+  (cytosol)

11. 3-octaprenyl-4-hydroxybenzoate carboxy-lyase, EC 4.1.1.-
   H+ + 3-Octaprenyl-4-hydroxybenzoate => 2-Octaprenylphenol + CO2  (cytosol)